Organism: Nitrolancea hollandica Lb. Proteins placed by automatic annotation (unreviewed entries).

Sub-pathway: L-glutamate from L-proline
Step 1 of 2: proline dehydrogenase (EC 1.5.5.2). Genes: fadM (NITHO_2610016, I4EG92)
  L-proline + a quinone = (S)-1-pyrroline-5-carboxylate + a quinol + H(+) [RHEA:23784]

Pathway: L-proline degradation into L-glutamate (amino-acid degradation) in Nitrolancea hollandica Lb.
